Protein lipoylation via endogenous pathway in Candidatus Omnitrophus magneticus

Class: Protein modification. Proteins placed by automatic annotation (unreviewed entries).

Sub-pathway: protein N(6)-(lipoyl)lysine from octanoyl-[acyl-carrier-protein]
Step 1 of 2: lipoyl(octanoyl) transferase (EC 2.3.1.181). Genes: lipB (OMAG_000445, A0A0F0CQU8)
  octanoyl-[ACP] + L-lysyl-[protein] = N(6)-octanoyl-L-lysyl-[protein] + holo-[ACP] + H(+) [RHEA:17665]
Step 2 of 2: lipoyl synthase (EC 2.8.1.8). Genes: lipA (OMAG_002159, A0A0F0CL52)
  [[Fe-S] cluster scaffold protein carrying a second [4Fe-4S](2+) cluster] + N(6)-octanoyl-L-lysyl-[protein] + 2 oxidized [2Fe-2S]-[ferredoxin] + 2 S-adenosyl-L-methionine + 4 H(+) = [[Fe-S] cluster scaffold protein] + N(6)-[(R)-dihydrolipoyl]-L-lysyl-[protein] + 4 Fe(3+) + 2 hydrogen sulfide + 2 5'-deoxyadenosine + 2 L-methionine + 2 reduced [2Fe-2S]-[ferredoxin] [RHEA:16585]
